# Snrnp40
Organism: Mus musculus (translated from human by orthology)
Evidence: text mining, prediction, high-throughput screens or automatic expansion of pathway diagrams; not curated as such by hand
Identifier: Q6PE01
Protein name: U5 small nuclear ribonucleoprotein 40 kDa protein

Text-mined or predicted regulation:
1. E2f4 (Transcription factor E2F4) regulates transcription of Snrnp40 [ARACNe-GTEx, HTRIdb, PAZAR, DoRothEA confidence D; PMID 17531812, 21247883]
2. Transcription factors without a cited paper, each regulates transcription of Snrnp40: Cebpa, Esr1, Hnf4a [PAZAR, DoRothEA confidence D]; Foxa1 [JASPAR, PAZAR, DoRothEA confidence C]; Glyr1 [ReMap, DoRothEA confidence D]; Myc [RegNetwork, TRED, DoRothEA confidence D]